MapMan bin: Photosynthesis > photophosphorylation > photosystem II > LHC-II complex > component LHCb4
Species: Chenopodium quinoa
Database: MapMan bin assignment (PLAZA 5.0)
Identifier: 1.1.1.1.2
Parent bin: Photosynthesis > photophosphorylation > photosystem II > LHC-II complex

Genes assigned to this bin (4):
AUR62032349, LOC110730276, LOC110732182, LOC110732433
